AGORA2 Escherichia coli FDAARGOS 170: NAD metabolism
Organism: Escherichia coli FDAARGOS 170
18 reactions and 19 genes.

1. L-aspartate oxidase (ASPO1), EC 1.4.3.16
   L-aspartate + H2O + O2 → Hydrogen peroxide + Ammonium + Oxaloacetate  (cytosol)
   Genes: Escherichia_coli_FDAARGOS_170__.RAST.CDS.1733

2. L-aspartate oxidase (ASPO5), EC 1.4.3.16
   L-aspartate + Fumarate → H+ + Iminoaspartate + Succinate  (cytosol)

3. quinolinate synthase (QULNS), EC 4.1.99.-
   Dihydroxyacetone phosphate + Iminoaspartate → 2 H2O + phosphate + quinolinate(2-)  (cytosol)
   Genes: Escherichia_coli_FDAARGOS_170__.RAST.CDS.3867

4. Nicotinate-Nucleotide Diphosphorylase (Carboxylating) (NNDPR), EC 2.4.2.19
   2 H+ + 5-Phospho-alpha-D-ribose 1-diphosphate + quinolinate(2-) → CO2 + Nicotinate D-ribonucleotide + Diphosphate  (cytosol)
   Genes: Escherichia_coli_FDAARGOS_170__.RAST.CDS.4506

5. Nicotinate-Nucleotide Adenylyltransferase (NNATr), EC 2.7.7.1, 2.7.7.18
   ATP + H+ + Nicotinate D-ribonucleotide → Deamino-NAD+ + Diphosphate  (cytosol)
   Genes: Escherichia_coli_FDAARGOS_170__.RAST.CDS.3957

6. NAD synthase (nh3) (NADS1), EC 6.3.1.5, 6.3.5.1
   ATP + Deamino-NAD+ + Ammonium → AMP + H+ + NAD+ + Diphosphate  (cytosol)
   Genes: Escherichia_coli_FDAARGOS_170__.RAST.CDS.2700

7. Nicotinate-nucleotide dimethylbenzimidazole phosphoribosyltransferase (NNDMBRT), EC 2.4.2.21
   5,6-Dimethylbenzimidazole + Nicotinate D-ribonucleotide → N1-(5-Phospho-alpha-D-ribosyl)-5,6-dimethylbenzimidazole + H+ + Nicotinate  (cytosol)
   Genes: Escherichia_coli_FDAARGOS_170__.RAST.CDS.2318

8. NAPRTase (NAPRT), EC 2.4.2.11
   H+ + Nicotinate + 5-Phospho-alpha-D-ribose 1-diphosphate → Nicotinate D-ribonucleotide + Diphosphate  (cytosol)
   Genes: Escherichia_coli_FDAARGOS_170__.RAST.CDS.3687

9. Nicotinate D-Ribonucleotide Phosphohydrolase (NT5C), EC 3.1.3.-, 3.1.3.5
   H2O + Nicotinate D-ribonucleotide → Nicotinate D-ribonucleoside + phosphate  (cytosol)
   Genes: Escherichia_coli_FDAARGOS_170__.RAST.CDS.4084 or Escherichia_coli_FDAARGOS_170__.RAST.CDS.187 or Escherichia_coli_FDAARGOS_170__.RAST.CDS.190 or Escherichia_coli_FDAARGOS_170__.RAST.CDS.189

10. nucleotide phosphatase (NP1_r), EC 2.4.2.1
   H+ + Nicotinate + alpha-D-Ribose 1-phosphate ⇌ Nicotinate D-ribonucleoside + phosphate  (cytosol)
   Genes: Escherichia_coli_FDAARGOS_170__.RAST.CDS.4642

11. L-aspartate oxidase (ASPO6), EC 1.4.3.16
   L-aspartate + O2 → Hydrogen peroxide + H+ + Iminoaspartate  (cytosol)
   Genes: Escherichia_coli_FDAARGOS_170__.RAST.CDS.1733

12. NAD Kinase (NADK), EC 2.7.1.23
   ATP + NAD+ → ADP + H+ + NADP+  (cytosol)
   Genes: Escherichia_coli_FDAARGOS_170__.RAST.CDS.1697

13. NAD kinase (dTTP) (NADK2), EC 2.7.1.23
   dTTP + NAD+ → dTDP + H+ + NADP+  (cytosol)
   Genes: Escherichia_coli_FDAARGOS_170__.RAST.CDS.1697

14. nicotinamide-nucleotide adenylyltransferase (NMNAT), EC 2.7.7.1, 2.7.7.18
   ATP + H+ + NMN → NAD+ + Diphosphate  (cytosol)
   Genes: Escherichia_coli_FDAARGOS_170__.RAST.CDS.4636 or Escherichia_coli_FDAARGOS_170__.RAST.CDS.5139

15. NMN phosphatase (NMNPH), EC 3.1.3.2
   ADP + H+ + NMN → ATP + N-Ribosylnicotinamide  (cytosol)
   Genes: Escherichia_coli_FDAARGOS_170__.RAST.CDS.4636 or Escherichia_coli_FDAARGOS_170__.RAST.CDS.5139

16. Purine-Nucleoside Phosphorylase (PNP), EC 2.4.2.-, 2.4.2.1
   phosphate + N-Ribosylnicotinamide ⇌ H+ + Nicotinamide + alpha-D-Ribose 1-phosphate  (cytosol)
   Genes: Escherichia_coli_FDAARGOS_170__.RAST.CDS.4642

17. nicotinamidase (NNAM), EC 3.5.1.19
   H2O + Nicotinamide → Nicotinate + Ammonium  (cytosol)
   Genes: Escherichia_coli_FDAARGOS_170__.RAST.CDS.2669

18. NAD(P) transhydrogenase (B-specific) (THD1), EC 1.6.1.1
   NAD+ + NADPH ⇌ NADH + NADP+  (cytosol)
   Genes: Escherichia_coli_FDAARGOS_170__.RAST.CDS.164 or Escherichia_coli_FDAARGOS_170__.RAST.CDS.2838 or Escherichia_coli_FDAARGOS_170__.RAST.CDS.2839